# Glyoxylate and dicarboxylate metabolism - Roseinatronobacter sp. S2
KEGG pathway pbae00630
Organism: Roseinatronobacter sp. S2 (Prokaryotes > Bacteria > Alphaproteobacteria > Roseinatronobacter)
Projected from a reference pathway through KEGG orthologs, so not all of it need apply to this organism.
Class: Metabolism > Carbohydrate metabolism

Ethylmalonyl pathway (module M00373, complete in this genome):
(1) Acetyl-CoA => Acetoacetyl-CoA. 2 Acetyl-CoA <=> CoA + Acetoacetyl-CoA (R00238, EC 2.3.1.9). Catalysed by acetyl-CoA C-acetyltransferase: P8S53_01630, P8S53_01650, P8S53_07455, bktB (P8S53_08985), P8S53_17635, P8S53_18380.
(2) Acetoacetyl-CoA => (R)-3-Hydroxybutanoyl-CoA. (R)-3-Hydroxybutanoyl-CoA + NADP+ <=> Acetoacetyl-CoA + NADPH + H+ (R01977, EC 1.1.1.36). Catalysed by acetoacetyl-CoA reductase: phbB (P8S53_01625).
(3) (R)-3-Hydroxybutanoyl-CoA => Crotonoyl-CoA. (R)-3-Hydroxybutanoyl-CoA <=> Crotonoyl-CoA + H2O (R03027, EC 4.2.1.55). Catalysed by 3-hydroxybutyryl-CoA dehydratase: P8S53_10730.
(4) Crotonoyl-CoA => (2S)-Ethylmalonyl-CoA. (2S)-Ethylmalonyl-CoA + NADP+ <=> Crotonoyl-CoA + CO2 + NADPH + H+ (R09291, EC 1.3.1.85). Catalysed by crotonyl-CoA carboxylase/reductase: ccrA (P8S53_10200).
(5) (2S)-Ethylmalonyl-CoA <=> (2R)-Ethylmalonyl-CoA (R09979, EC 5.1.99.1). Catalysed by methylmalonyl-CoA/ethylmalonyl-CoA epimerase: mce (P8S53_15625).
(6) (2R)-Ethylmalonyl-CoA <=> (2S)-Methylsuccinyl-CoA (R09292, EC 5.4.99.63). Catalysed by ethylmalonyl-CoA mutase: P8S53_09415.
(7) (2S)-Methylsuccinyl-CoA => 2-Methylfumaryl-CoA. (2S)-Methylsuccinyl-CoA + Electron-transferring flavoprotein <=> 2-Methylfumaryl-CoA + Reduced electron-transferring flavoprotein (R09293, EC 1.3.8.12). Catalysed by (2S)-methylsuccinyl-CoA dehydrogenase: P8S53_11360.
(8) 2-Methylfumaryl-CoA => L-erythro-3-Methylmalyl-CoA. L-erythro-3-Methylmalyl-CoA <=> 2-Methylfumaryl-CoA + H2O (R05076, EC 4.2.1.148). Catalysed by 2-methylfumaryl-CoA hydratase: P8S53_11210.
(9) L-erythro-3-Methylmalyl-CoA => Propanoyl-CoA + Glyoxylate. Propanoyl-CoA + Glyoxylate <=> L-erythro-3-Methylmalyl-CoA (R00934, EC 4.1.3.24). Catalysed by malyl-CoA/(S)-citramalyl-CoA lyase: P8S53_01310.
(10) Glyoxylate <=> L-Malyl-CoA. L-Malyl-CoA <=> Acetyl-CoA + Glyoxylate (R00473, EC 4.1.3.24). Catalysed by malyl-CoA/(S)-citramalyl-CoA lyase: P8S53_01310.
(11) L-Malyl-CoA => (S)-Malate. L-Malyl-CoA + H2O <=> (S)-Malate + CoA (R10612, EC 3.1.2.30). Catalysed by (3S)-malyl-CoA thioesterase: P8S53_11195.
(12) From the product of step 9: Propanoyl-CoA => (S)-Methylmalonyl-CoA. ATP + Propanoyl-CoA + HCO3- <=> ADP + Orthophosphate + (S)-Methylmalonyl-CoA (R01859, EC 6.4.1.3). Catalysed by propionyl-CoA carboxylase alpha subunit: P8S53_10040; propionyl-CoA carboxylase beta subunit: P8S53_10015.
(13) (S)-Methylmalonyl-CoA => (R)-Methylmalonyl-CoA. (R)-Methylmalonyl-CoA <=> (S)-Methylmalonyl-CoA (R02765, EC 5.1.99.1). Catalysed by methylmalonyl-CoA/ethylmalonyl-CoA epimerase: mce.
(14) (R)-Methylmalonyl-CoA <=> Succinyl-CoA (R00833, EC 5.4.99.2). Catalysed by methylmalonyl-CoA mutase: scpA (P8S53_10055).

Methylaspartate cycle (module M00740, partly present):
(1) Oxaloacetate + Acetyl-CoA <=> Citrate. Citrate + CoA <=> Acetyl-CoA + H2O + Oxaloacetate (R00351, EC 2.3.3.1). Catalysed by citrate synthase: P8S53_06805.
(2) Citrate <=> cis-Aconitate. Citrate <=> cis-Aconitate + H2O (R01325, EC 4.2.1.3). Catalysed by aconitate hydratase: acnA (P8S53_08010).
(3) cis-Aconitate <=> Isocitrate. Isocitrate <=> cis-Aconitate + H2O (R01900, EC 4.2.1.3). Catalysed by aconitate hydratase: acnA.
(4) Isocitrate => Oxalosuccinate. Isocitrate + NADP+ <=> Oxalosuccinate + NADPH + H+ (R01899, EC 1.1.1.42). Catalysed by isocitrate dehydrogenase: P8S53_14300.
(5) Oxalosuccinate => 2-Oxoglutarate. Oxalosuccinate <=> 2-Oxoglutarate + CO2 (R00268, EC 1.1.1.42). Catalysed by isocitrate dehydrogenase: P8S53_14300.
(6) 2-Oxoglutarate => L-Glutamate. L-Glutamate + NADP+ + H2O <=> 2-Oxoglutarate + Ammonia + NADPH + H+ (R00248, EC 1.4.1.3). Catalysed by glutamate dehydrogenase (NAD(P)+): P8S53_11465.
(7) L-Glutamate => L-threo-3-Methylaspartate. Reaction R00262. No gene is listed for this step.
(8) L-threo-3-Methylaspartate => Mesaconate. Reaction R03696. No gene is listed for this step.
(9) Mesaconate => 2-Methylfumaryl-CoA. Reaction R10904. No gene is listed for this step.
(10) 2-Methylfumaryl-CoA => L-erythro-3-Methylmalyl-CoA. Reaction R05076 (P8S53_11210), as in step 8 of module M00373.
(11) L-erythro-3-Methylmalyl-CoA => Glyoxylate. Reaction R00934 (P8S53_01310), as in step 9 of module M00373.
(12) Glyoxylate + Acetyl-CoA <=> L-Malyl-CoA. Reaction R00473 (P8S53_01310), as in step 10 of module M00373.
(13) L-Malyl-CoA => (S)-Malate. Reaction R10612 (P8S53_11195), as in step 11 of module M00373.
(14) (S)-Malate <=> Oxaloacetate. (S)-Malate + NAD+ <=> Oxaloacetate + NADH + H+ (R00342, EC 1.1.1.37). Catalysed by malate dehydrogenase: mdh (P8S53_09050).

Further reactions:
2-Phosphoglycolate => Glycolate. 2-Phosphoglycolate + H2O <=> Glycolate + Orthophosphate (R01334, EC 3.1.3.18). Catalysed by phosphoglycolate phosphatase: P8S53_05930, P8S53_10170, gph (P8S53_14375).
Glycolate + Oxygen <=> Glyoxylate + Hydrogen peroxide (R00475, EC 1.1.3.15). Catalysed by glycolate dehydrogenase FAD-linked subunit: P8S53_09425; glycolate dehydrogenase FAD-binding subunit: P8S53_09430; glycolate dehydrogenase iron-sulfur subunit: glcF (P8S53_09435).
Hydrogen peroxide => Oxygen. 2 Hydrogen peroxide <=> Oxygen + 2 H2O (R00009, EC 1.11.1.6). Catalysed by catalase: P8S53_18745.
Glycine => L-Serine. 5,10-Methylenetetrahydrofolate + Glycine + H2O <=> Tetrahydrofolate + L-Serine (R00945, EC 2.1.2.1). Catalysed by glycine hydroxymethyltransferase: glyA (P8S53_07820).
Hydroxypyruvate => D-Glycerate. D-Glycerate + NAD+ <=> Hydroxypyruvate + NADH + H+ (R01388, EC 1.1.1.26, 1.1.1.81). Catalysed by glyoxylate reductase: P8S53_09500; glyoxylate/hydroxypyruvate reductase: P8S53_05245, P8S53_09835, P8S53_18335, P8S53_19160.
Hydroxypyruvate => D-Glycerate. D-Glycerate + NADP+ <=> Hydroxypyruvate + NADPH + H+ (R01392, EC 1.1.1.79, 1.1.1.81). Catalysed by glyoxylate/hydroxypyruvate reductase: P8S53_05245, P8S53_09835, P8S53_18335, P8S53_19160.
Glycine => Ammonia. Glycine + Tetrahydrofolate + NAD+ <=> 5,10-Methylenetetrahydrofolate + Ammonia + CO2 + NADH + H+ (R01221, EC 1.4.1.27). Catalysed by glycine cleavage system P protein (glycine dehydrogenase): gcvP (P8S53_09525); dihydrolipoyl dehydrogenase: lpdA (P8S53_07675), lpdA (P8S53_09095), lpdA (P8S53_18220); glycine cleavage system T protein (aminomethyltransferase): gcvT (P8S53_09515); glycine cleavage system H protein: gcvH (P8S53_09520).
(S)-Malate <=> Glyoxylate. (S)-Malate + CoA <=> Acetyl-CoA + H2O + Glyoxylate (R00472, EC 2.3.3.9). Catalysed by malate synthase: P8S53_10250.
Glycine + Glyoxylate => D-erythro-3-Hydroxyaspartate. D-erythro-3-Hydroxyaspartate <=> Glycine + Glyoxylate (R09718, EC 4.1.3.41). Catalysed by 3-hydroxy-D-aspartate aldolase: P8S53_15810.
Formate <=> CO2. Formate + NAD+ <=> H+ + CO2 + NADH (R00519, EC 1.17.1.9). Catalysed by formate dehydrogenase major subunit: fdhF (P8S53_17330); formate dehydrogenase iron-sulfur subunit: P8S53_17325; formate dehydrogenase subunit delta: P8S53_17340; formate dehydrogenase subunit gamma: P8S53_17320.
Glycolate <=> Glyoxylate. Glycolate + NADP+ <=> Glyoxylate + NADPH + H+ (R00465, EC 1.1.1.79). Catalysed by glyoxylate/hydroxypyruvate reductase: P8S53_05245, P8S53_09835, P8S53_18335, P8S53_19160.
Glycolate => Glyoxylate. Glycolate + Acceptor <=> Glyoxylate + Reduced acceptor (R00476, EC 1.1.99.14). Catalysed by glycolate dehydrogenase FAD-linked subunit: P8S53_09425; glycolate dehydrogenase FAD-binding subunit: P8S53_09430; glycolate dehydrogenase iron-sulfur subunit: glcF.
Glycolate <=> Glyoxylate. Glycolate + NAD+ <=> Glyoxylate + NADH + H+ (R00717, EC 1.1.1.26). Catalysed by glyoxylate reductase: P8S53_09500.
L-Glutamate => L-Glutamine. ATP + L-Glutamate + Ammonia <=> ADP + Orthophosphate + L-Glutamine (R00253, EC 6.3.1.2). Catalysed by glutamine synthetase: glnT (P8S53_06965), P8S53_12120, P8S53_12905, P8S53_12915, glnA (P8S53_13325).
Hydroxypyruvate <=> 2-Hydroxy-3-oxopropanoate (R01394, EC 5.3.1.22). Catalysed by hydroxypyruvate isomerase: P8S53_09205, hyi (P8S53_16855).
D-Glycerate <=> 2-Hydroxy-3-oxopropanoate. D-Glycerate + NAD+ <=> 2-Hydroxy-3-oxopropanoate + NADH + H+ (R01745, EC 1.1.1.60). Catalysed by 2-hydroxy-3-oxopropionate reductase: P8S53_00635, P8S53_16860.
D-Glycerate <=> 2-Hydroxy-3-oxopropanoate. D-Glycerate + NADP+ <=> 2-Hydroxy-3-oxopropanoate + NADPH + H+ (R01747, EC 1.1.1.60). Catalysed by 2-hydroxy-3-oxopropionate reductase: P8S53_00635, P8S53_16860.
D-Glycerate => 2-Phospho-D-glycerate. D-Glycerate + ATP <=> 2-Phospho-D-glycerate + ADP (R08572, EC 2.7.1.165). Catalysed by glycerate 2-kinase: P8S53_08785.
Acetate => Acetyl-CoA. ATP + Acetate + CoA <=> AMP + Diphosphate + Acetyl-CoA (R00235, EC 6.2.1.1). Catalysed by acetyl-CoA synthetase: acs (P8S53_07270).
4-Hydroxy-2-oxoglutarate <=> Pyruvate + Glyoxylate (R00470, EC 4.1.3.42). Catalysed by 2-dehydro-3-deoxyphosphogluconate aldolase / (4S)-4-hydroxy-2-oxoglutarate aldolase: eda (P8S53_06415).
N-Formylderivatives => Formate. N-Formyl-L-glutamate + H2O <=> Formate + L-Glutamate (R00525, EC 3.5.1.68). Catalysed by N-formylglutamate deformylase: hutG (P8S53_02930).

Modules complete in this genome:
Ethylmalonyl pathway (M00373)
Propanoyl-CoA metabolism, propanoyl-CoA => succinyl-CoA (M00741)
Glycine cleavage system (M00621)
